Organism: Vaccinium macrocarpon
Source: MapMan bin assignment (PLAZA 5.0)

Genes assigned to this bin (1):
- vmacro05867

MapMan bin: Protein translocation > nucleus > nucleocytoplasmic transport > nuclear pore complex (NPC) > transmembrane ring > nucleoporin (GP210)
Identifier: 23.5.1.1.4.1
Parent bin: Protein translocation > nucleus > nucleocytoplasmic transport > nuclear pore complex (NPC) > transmembrane ring
